Folate transport and metabolism - Rhodomicrobium vannielii
KEGG pathway rva04981
Organism: Rhodomicrobium vannielii (Prokaryotes > Bacteria > Alphaproteobacteria > Rhodomicrobium)
The steps and any description are KEGG's general ones. This genome's genes are matched to them by orthology.
Class: Organismal Systems > Digestive system

## Genes
  Rvan_1588: 5-formyltetrahydrofolate cyclo-ligase [K01934; EC 6.3.3.2]
  Rvan_1009: Dihydrofolate reductase [K00287; EC 1.5.1.3]
  Rvan_0739: Glycine hydroxymethyltransferase [K00600; EC 2.1.2.1]
  Rvan_1008: thymidylate synthase [K00560; EC 2.1.1.45]
  Rvan_2604: methionine synthase [K00548; EC 2.1.1.13]
